Organism: Rattus norvegicus

Receptors in cell-cell communication lists:
1. Fpr1: listed by ConnectomeDB2025; inferred from the human pair; PMID 15210802

Ligand: Ctsg
Protein name: Cathepsin G